sulfoquinovosyl diacylglycerol biosynthesis

Organism: Sorghum bicolor
Source: SorghumBicolorCyc table of 20230103 (computationally predicted pathway/genome database)

Steps:
1. UDP-α-D-glucose + sulfite + H+ => UDP-α-D-sulfoquinovopyranose + H2O (EC 3.13.1.1; RXN-1223)
   enzyme: UDP-sulfoquinovose synthase, encoded by Sobic.009G123300
2. UDP-α-D-sulfoquinovopyranose + a 1,2-diacyl-sn-glycerol => a 1,2-diacyl-3-(6-sulfo-α-D-quinovosyl)-sn-glycerol + UDP + H+ (EC 2.4.1; RXN-1224)
   enzyme: sulfoquinovosyldiacylglycerol synthase, encoded by Sobic.003G076900, Sobic.001G427300, Sobic.002G000600

Genes (4): Sobic.009G123300, Sobic.003G076900, Sobic.001G427300, Sobic.002G000600

Identifier: PWYQT-4427
Synonyms: SQDG biosynthesis
Pathway class: Fatty Acid and Lipid Biosynthesis
Evidence in the reference record: computational

Summary (from the reference record of this pathway):
Photosynthetic membranes, such as plant chloroplast membranes, need a certain amount of anionic lipids for their proper function. These anionic lipids can be either provided as phospholipids (i.e. phosphatidylglycerol) or sulfolipids (i.e. sulfoquinovosyldiacylglycerol or SQDG). SQDG is also classified as a glycolipid. However the characteristic structure of SQDG is the unique head group constituent sulfoquinovose, which is a derivative of glucose where 6-hydroxy is replaced by sulfonate. The synthesis of SQDG is not crucial under normal growth condition. It only becomes important when phosphate is limited[PMID 9465123]. Under such conditions, the increase of SQDG levels compensates the decrease of phospholipids and ensures a constant proportion of anionic lipids in chloroplast membranes [PMID 14675442].
